MapMan bin: Secondary metabolism > terpenoids > methylerythritol phosphate (MEP) pathway > 1-deoxy-D-xylulose 5-phosphate reductase (DXR)
Species: Lupinus albus
Database: MapMan bin assignment (PLAZA 5.0)
Identifier: 9.1.2.3
Parent bin: Secondary metabolism > terpenoids > methylerythritol phosphate (MEP) pathway

Genes assigned to this bin (4):
Lalb_Chr07g0182731, Lalb_Chr12g0209981, Lalb_Chr13g0297811, Lalb_Chr12g0201571
